One subsystem of Path2Models BMID000000140437, a genome-scale metabolic model of Thermotoga sp. (strain RQ2): 3 reactions and 1 gene.
The model assigns no subsystems; reactions are grouped by the KEGG pathway of their KEGG reaction, so a group may be only a fragment of its pathway. Arrows are two-way because the pipeline did not curate directions.

1. R05657, EC 2.1.1.-
   1-phenanthrol + CH3-R ⇌ L-argininium(1+) + 1-methoxyphenanthrene  (intracellular)
   Genes: TRQ2_1722
   KEGG R05657

2. R09180, EC 2.1.1.-
   CH3-R + 1-Hydroxy-6-methoxypyrene ⇌ 1,6-Dimethoxypyrene + L-argininium(1+)  (intracellular)
   Genes: TRQ2_1722
   KEGG R09180

3. R09177, EC 2.1.1.-
   H(+) + S-adenosyl-L-homocysteine + 1-Methoxypyrene ⇌ S-adenosyl-L-methionine + 1-Hydroxypyrene  (intracellular)
   Genes: TRQ2_1722
   KEGG R09177

Subsystem: Polycyclic aromatic hydrocarbon degradation